A KEGG organism pathway
Organism: Pseudoalteromonas rubra (Prokaryotes > Bacteria > other Gammaproteobacteria > Pseudoalteromonas)
Derived from the reference map by orthology, which does not show that the pathway is active here.

## Interactions and regulation (reference wiring, genes placed by orthology)
Key: -> activation, -| inhibition, => induced expression, =| repressed expression, --- binding, -+- dissociation, ..> indirect effect, -/- lost interaction, ... state change.
AT705_00350 [ampC] -| beta-Lactam antibiotics
beta-Lactam antibiotics -> AT705_15895 [ampG] (indirect effect)
AT705_15895 [ampG] -> AT705_14380 [nagZ]/AT705_24050 [nagZ] (indirect effect)

## Genes
AT705_15895: MFS transporter [K08218]
AT705_14380: beta-glucosidase [K01207; EC 3.2.1.52]
AT705_24050: glycosyl hydrolase family 3 [K01207; EC 3.2.1.52]
AT705_00350: serine hydrolase [K01467; EC 3.5.2.6]

This pathway is beta-Lactam resistance - Pseudoalteromonas rubra.
KEGG pathway prr01501
Class: Human Diseases > Drug resistance: antimicrobial
